Organism: Lutibacter profundi. Proteins placed by automatic annotation (unreviewed entries).

Sub-pathway: malonyl-CoA from acetyl-CoA
Step 1 of 1: biotin carboxylase (EC 6.3.4.14). Genes: Lupro_10235 (A0A109RNY0)
  N(6)-biotinyl-L-lysyl-[protein] + hydrogencarbonate + ATP = N(6)-carboxybiotinyl-L-lysyl-[protein] + ADP + phosphate + H(+) [RHEA:13501]
Step 1 of 1: acetyl-CoA carboxytransferase (EC 2.1.3.15). Genes: accA (Lupro_04335, A0A0X8G5M3), accD (Lupro_11185, A0A109RP19)
  N(6)-carboxybiotinyl-L-lysyl-[protein] + acetyl-CoA = N(6)-biotinyl-L-lysyl-[protein] + malonyl-CoA [RHEA:54728]

Not placed at a step:
Other members. Genes: Lupro_11760 (A0A0X8G8A7)

Pathway: malonyl-CoA biosynthesis (lipid metabolism) in Lutibacter profundi.
